# Phytohormone action > gibberellin > modification and degradation > gibberellin modification enzyme (ELA)

Organism: Beta vulgaris
Source: MapMan bin assignment (PLAZA 5.0)

Genes assigned to this bin (1):
- EL10Ac1g00733

Identifier: 11.6.3.1
Parent bin: Phytohormone action > gibberellin > modification and degradation
